Organism: Syntrophus gentianae. Proteins placed by automatic annotation (unreviewed entries).

Member: cysteine desulfurase (EC 2.8.1.7). Genes: iscS (SAMN04489760_11237, A0A1H7XTT3)
  (sulfur carrier)-H + L-cysteine = (sulfur carrier)-SH + L-alanine [RHEA:43892]

Pathway: iron-sulfur cluster biosynthesis (cofactor biosynthesis) in Syntrophus gentianae.
